# Glycosaminoglycan degradation - Acropora muricata (staghorn coral)
KEGG pathway amua00531
Organism: Acropora muricata (staghorn coral) (Eukaryotes > Animals > other Eumetazoa > Cnidarians)
Derived from the reference map by orthology, which does not show that the pathway is active here.
Only part of this genome's gene assignments is listed here.
Class: Metabolism > Glycan biosynthesis and metabolism

Reactions:
  (GlcA)2 (GlcN)1 (GlcNAc)1 (LIdoA)1 (S)3 => (GlcA)2 (GlcN)1 (GlcNAc)1 (S)3. G13035 + H2O <=> G13036 + L-Iduronic acid (R07813, EC 3.2.1.76). Catalysed by L-iduronidase: 136919153.
  (GalNAc)2 (GlcA)1 (LIdoA)1 (S)2 => (GalNAc)2 (GlcA)1 (S)2. G13042 + H2O <=> G12336 + L-Iduronic acid (R07822, EC 3.2.1.76). Catalysed by L-iduronidase: 136919153.
